A KEGG organism pathway
Organism: Tetragenococcus osmophilus (Prokaryotes > Bacteria > Bacilli > Tetragenococcus)
Genes are placed on KEGG's reference pathway by orthology. The organism may not use every step.

Reactions
Carbamoyl phosphate => Carbamate. ATP + Carbamate <=> ADP + Carbamoyl phosphate (R01395, EC 2.7.2.2). Catalysed by carbamate kinase: arcC (C7K38_01870).
Ammonia => L-Glutamine. ATP + L-Glutamate + Ammonia <=> ADP + Orthophosphate + L-Glutamine (R00253, EC 6.3.1.2). Catalysed by glutamine synthetase: glnA (C7K38_01130).
L-Glutamate <=> Ammonia. L-Glutamate + NADP+ + H2O <=> 2-Oxoglutarate + Ammonia + NADPH + H+ (R00248, EC 1.4.1.4). Catalysed by glutamate dehydrogenase (NADP+): C7K38_07610.
CO2 => HCO3-. HCO3- + H+ <=> CO2 + H2O (R10092, EC 4.2.1.1). Catalysed by carbonic anhydrase: C7K38_09510.

The pathway described above: Nitrogen metabolism - Tetragenococcus osmophilus
KEGG pathway too00910
Class: Metabolism > Energy metabolism

The biological process of the nitrogen cycle is a complex interplay among different microorganisms catalyzing different reactions, where nitrogen is found in various oxidation states ranging from +5 in nitrate to -3 in ammonia. The core nitrogen cycle involves four reduction pathways and two oxidation pathways. Nitrogen fixation is the process of reducing atmospheric molecular nitrogen to ammonia, a biologically useful reduced form incorporated into amino acids and other vital compounds. The ability of fixing atmospheric nitrogen by the nitrogenase enzyme complex is present in restricted prokaryotes (diazotrophs). The other reduction pathways are assimilatory nitrate reduction and dissimilatory nitrate reduction both for conversion to ammonia, and denitrification. Denitrification is a respiration in which nitrate or nitrite is reduced as a terminal electron acceptor under low oxygen or anoxic conditions, producing gaseous nitrogen compounds (N2, NO and N2O) to the atmosphere. The two oxidation pathways are nitrification and anaerobic ammonium oxidation (anammox). Nitrification is the oxidation of ammonia (NH3) with oxygen into nitrite followed by the oxidation of nitrite into nitrate. The first step is performed by ammonia-oxidizing microorganisms (e.g., Nitrosomonas and Nitrosococcus) and the second step by nitrite-oxidizing microorganisms (e.g., Nitrobacter). Anammox is a biochemical process of oxidizing ammonium (NH4+) into dinitrogen gas (N2) using nitrite as an electron acceptor. It occurs in the anammoxosome, a membrane bound compartment inside the cytoplasm, of anammox bacteria (e.g., Planctomycetes).
